Pathway: Selenocompound metabolism - Xiphophorus hellerii (green swordtail)
KEGG pathway xhe00450
Organism: Xiphophorus hellerii (green swordtail) (Eukaryotes > Animals > Fishes > other Teleostei)
Genes are placed on KEGG's reference pathway by orthology. The organism may not use every step.
Class: Metabolism > Metabolism of other amino acids

[Reactions]
  L-Selenocysteine => L-Alanine + Hydrogen selenide. L-Selenocysteine + Reduced acceptor <=> Hydrogen selenide + L-Alanine + Acceptor (R03599, EC 4.4.1.16). Catalysed by selenocysteine lyase: scly (116726090).
  Hydrogen selenide => Selenophosphoric acid. ATP + Hydrogen selenide + H2O <=> AMP + Selenophosphoric acid + Orthophosphate (R03595, EC 2.7.9.3). Catalysed by selenide, water dikinase: sephs3 (116724228), sephs1 (116735721).
  O-Phosphoseryl-tRNA(Sec) + Selenophosphoric acid => L-Selenocysteinyl-tRNA(Sec). O-Phosphoseryl-tRNA(Sec) + Selenophosphoric acid + H2O <=> L-Selenocysteinyl-tRNA(Sec) + 2 Orthophosphate (R08224, EC 2.9.1.2). Catalysed by O-phospho-L-seryl-tRNASec:L-selenocysteinyl-tRNA synthase: sepsecs (116732110).
  Selenate => Adenylyl selenate. ATP + Selenate <=> Diphosphate + Adenylyl selenate (R04929, EC 2.7.7.4). Catalysed by 3'-phosphoadenosine 5'-phosphosulfate synthase: 116713757, papss1 (116719915).
  Se-Methyl-L-selenocysteine => Methaneselenol. Se-Methyl-L-selenocysteine + H2O <=> Pyruvate + Ammonia + Methaneselenol (R09366, EC 4.4.1.1, 4.4.1.13). Catalysed by kynurenine---oxoglutarate transaminase / cysteine-S-conjugate beta-lyase / glutamine---phenylpyruvate transaminase: kyat1 (116724408), kyat3 (116726503); cystathionine gamma-lyase: cth (116725975).
  Se-Methyl-L-selenocysteine => Methylselenopyruvate. Se-Methyl-L-selenocysteine + 4-Methylthio-2-oxobutanoic acid <=> Methylselenopyruvate + L-Methionine (R09373, EC 2.6.1.-). Catalysed by kynurenine---oxoglutarate transaminase / cysteine-S-conjugate beta-lyase / glutamine---phenylpyruvate transaminase: kyat1, kyat3.
  L-Selenocystathionine => Selenohomocysteine. L-Selenocystathionine + H2O <=> Selenohomocysteine + Ammonia + Pyruvate (R04941, EC 4.4.1.13). Catalysed by kynurenine---oxoglutarate transaminase / cysteine-S-conjugate beta-lyase / glutamine---phenylpyruvate transaminase: kyat1, kyat3.
  Selenohomocysteine => L-Selenomethionine. Selenohomocysteine + 5-Methyltetrahydropteroyltri-L-glutamate <=> L-Selenomethionine + Tetrahydropteroyltri-L-glutamate (R09365, EC 2.1.1.13). Catalysed by 5-methyltetrahydrofolate--homocysteine methyltransferase: mtr (116727287).
  L-Selenomethionine => Methaneselenol. L-Selenomethionine + H2O <=> Methaneselenol + Ammonia + 2-Oxobutanoate (R04770, EC 4.4.1.1). Catalysed by cystathionine gamma-lyase: cth.
  L-Selenomethionine => Selenomethionyl-tRNA(Met). ATP + L-Selenomethionine + tRNA(Met) <=> AMP + Diphosphate + Selenomethionyl-tRNA(Met) (R04773, EC 6.1.1.10). Catalysed by methionyl-tRNA synthetase: mars1 (116710357), mars2 (116714075).
  Selenite => Hydrogen selenide. Hydrogen selenide + 3 NADP+ + 3 H2O <=> Selenite + 3 NADPH + 5 H+ (R03596, EC 1.8.1.9). Catalysed by thioredoxin reductase (NADPH): txnrd3 (116710612), txnrd2.2 (116729777).
  L-Seryl-tRNA(Sec) => O-Phosphoseryl-tRNA(Sec). L-Seryl-tRNA(Sec) + ATP <=> O-Phosphoseryl-tRNA(Sec) + ADP (R08223, EC 2.7.1.164). Catalysed by O-phosphoseryl-tRNA(Sec) kinase: pstk (116727011).
  Methylselenic acid => Methaneselenol. 2 NADPH + 2 H+ + Methylselenic acid <=> 2 NADP+ + 2 H2O + Methaneselenol (R09372, EC 1.8.1.9). Catalysed by thioredoxin reductase (NADPH): txnrd3, txnrd2.2.

[Compounds on the reference map, across all species]
Protein; L-Alanine; Hydrogen selenide; Dimethyl selenide; Selenophosphoric acid; L-Selenomethionine; Selenomethionyl-tRNA(Met); Selenite; Adenylyl selenate; L-Selenocysteine; Se-Methyl-L-selenocysteine; Se-Methylselenomethionine; gamma-Glutamyl-Se-methylselenocysteine; Selenate; Selenohomocysteine; L-Selenocystathionine; Methaneselenol; L-Seryl-tRNA(Sec); L-Selenocysteinyl-tRNA(Sec); O-Phosphoseryl-tRNA(Sec); Selenodiglutathione; Glutathioselenol; Trimethylselenonium; 1-Methylseleno-N-acetyl-D-galactosamine; Methylselenic acid; Methylselenopyruvate; Methylselenocysteine Se-oxide
